Folate transport and metabolism - Acropora millepora
KEGG pathway amil04981
Organism: Acropora millepora (Eukaryotes > Animals > other Eumetazoa > Cnidarians)
Derived from the reference map by orthology, which does not show that the pathway is active here.
Class: Organismal Systems > Digestive system

## Genes
- 114957380: dihydrofolate reductase-like [K00287; EC 1.5.1.3]
- 114955603: C-1-tetrahydrofolate synthase, cytoplasmic-like isoform X1 [K00288; EC 1.5.1.5, 3.5.4.9, 6.3.4.3]
- 122964072: C-1-tetrahydrofolate synthase, cytoplasmic-like [K00288; EC 1.5.1.5, 3.5.4.9, 6.3.4.3]
- 114950037: S-methylmethionine--homocysteine S-methyltransferase BHMT2-like isoform X1 [K00544; EC 2.1.1.5]
- 114953867: betaine--homocysteine S-methyltransferase 1-like isoform X1 [K00544; EC 2.1.1.5]
- 114960594: betaine--homocysteine S-methyltransferase 1-like [K00544; EC 2.1.1.5]
- 114974172: betaine--homocysteine S-methyltransferase 1-like [K00544; EC 2.1.1.5]
- 114953583: homocysteine S-methyltransferase YbgG-like isoform X1 [K00547; EC 2.1.1.10]
- 114966848: betaine--homocysteine S-methyltransferase 1-like [K00547; EC 2.1.1.10]
- 114975660: methionine synthase-like [K00548; EC 2.1.1.13]
- 114953187: thymidylate synthase-like [K00560; EC 2.1.1.45]
- 114957295: LOW QUALITY PROTEIN: serine hydroxymethyltransferase, mitochondrial-like [K00600; EC 2.1.2.1]
- 114958218: serine hydroxymethyltransferase-like isoform X1 [K00600; EC 2.1.2.1]
- 114953046: folylpolyglutamate synthase, mitochondrial-like isoform X1 [K01930; EC 6.3.2.17]
- 122947062: folylpolyglutamate synthase, mitochondrial-like [K01930; EC 6.3.2.17]
- 114951746: 5-formyltetrahydrofolate cyclo-ligase-like [K01934; EC 6.3.3.2]
- 114972424: LOW QUALITY PROTEIN: 5-formyltetrahydrofolate cyclo-ligase-like [K01934; EC 6.3.3.2]
- 114972426: 5-formyltetrahydrofolate cyclo-ligase-like isoform X1 [K01934; EC 6.3.3.2]
- 114963157: multidrug resistance-associated protein 1-like [K05665; EC 7.6.2.3]
- 114971426: multidrug resistance-associated protein 1-like [K05665; EC 7.6.2.3]
- 114948120: multidrug resistance-associated protein 4-like [K05673]
- 114957909: multidrug resistance-associated protein 4-like [K05673]
- 114967623: ATP-binding cassette sub-family C member 4-like [K05673]
- 114968957: multidrug resistance-associated protein 4-like isoform X1 [K05673]
- 114975092: ATP-binding cassette sub-family C member 4-like [K05673]
- 114975232: ATP-binding cassette sub-family C member 4-like [K05673]
- 122962352: ATP-binding cassette sub-family C member 4-like [K05673]
- 114966864: ATP-binding cassette sub-family G member 2-like [K05681]
- 114968021: ABC transporter G family member 14-like [K05681]
- 114968030: ABC transporter G family member 26-like [K05681]
- 114955411: folate receptor gamma-like [K13649]
- 114957317: riboflavin-binding protein-like [K13649]
- 114969106: riboflavin-binding protein-like [K13649]
- 114956456: glutamate carboxypeptidase 2-like [K14592; EC 3.4.17.21]
- 114974791: N-acetylated-alpha-linked acidic dipeptidase 2-like [K14592; EC 3.4.17.21]
- 122948340: glutamate carboxypeptidase 2-like [K14592; EC 3.4.17.21]
- 114975893: proton-coupled folate transporter-like [K14613]
- 114962073: methylenetetrahydrofolate reductase-like [K25004; EC 1.5.1.53]
- 114969824: LOW QUALITY PROTEIN: methylenetetrahydrofolate reductase-like [K25004; EC 1.5.1.53]
